MapMan bin: Protein modification > phosphorylation > CMGC protein kinase superfamily > protein kinase (STN)
Species: Zea mays
Database: MapMan bin assignment (MapMan store resource 537)
Identifier: 18.4.3.8
Parent bin: Protein modification > phosphorylation > CMGC protein kinase superfamily

Genes assigned to this bin (2):
- LOC100281683 (uncharacterized LOC100281683)
- Zm00001d038485
